L-cysteine biosynthesis in Lucilia cuprina

Class: Amino-acid biosynthesis. Proteins placed by automatic annotation (unreviewed entries).

Sub-pathway: L-cysteine from L-homocysteine and L-serine
Step 1 of 2: cystathionine beta-synthase (EC 4.2.1.22). Genes: FF38_13900 (A0A0L0BMA2)
  L-homocysteine + L-serine = L,L-cystathionine + H2O [RHEA:10112]

Not placed at a step:
Other members. Genes: FF38_02166 (A0A0L0CDY9)
